# Amino acid metabolism > amino acid degradation > cysteine > cysteine desulfhydrase

Organism: Zea mays
Source: MapMan bin assignment (MapMan store resource 537)

Genes assigned to this bin (2):
- LOC100193096 (putative L-cysteine desulfhydrase chloroplastic)
- LOC100284775 (uncharacterized LOC100284775)

Identifier: 4.6.6.3
Parent bin: Amino acid metabolism > amino acid degradation > cysteine
